Organism: Physcomitrium patens
Source: MapMan bin assignment (MapMan store resource 542)

Genes assigned to this bin (1):
- pp3c3_5690v3.1

MapMan bin: Protein biosynthesis > organelle machinery > mitochondrial ribosome biogenesis > large ribosomal subunit proteome > component bL21m
Identifier: 17.6.1.2.19
Parent bin: Protein biosynthesis > organelle machinery > mitochondrial ribosome biogenesis > large ribosomal subunit proteome
